# tspan34b
Organism: Danio rerio

Ligands in cell-cell communication lists:
1. mdkb: listed by ConnectomeDB2025; inferred from the human pair; PMID 18851943